D-alanine biosynthesis in Desulfurobacterium thermolithotrophum DSM 11699

Class: Amino-acid biosynthesis. Proteins placed by automatic annotation (unreviewed entries).

Sub-pathway: D-alanine from L-alanine
Step 1 of 1: alanine racemase (EC 5.1.1.1). Genes: Dester_0984 (F0S451)
  L-alanine = D-alanine [RHEA:20249]
